MapMan bin: RNA processing > pre-RNA splicing > U2-type-intron-specific major spliceosome > U1/U2/U4/U5-associated Sm accessory ribonucleoprotein complex > component Sm-D1
Species: Spirodela polyrhiza
Database: MapMan bin assignment (MapMan store resource 545)
Identifier: 16.1.1.6.2
Parent bin: RNA processing > pre-RNA splicing > U2-type-intron-specific major spliceosome > U1/U2/U4/U5-associated Sm accessory ribonucleoprotein complex

Genes assigned to this bin (1):
- spipo12g0021100
